Propanoate metabolism - Spiroplasma gladiatoris
KEGG pathway sgq00640
Organism: Spiroplasma gladiatoris (Prokaryotes > Bacteria > Mycoplasmatota > Spiroplasma)
Projected from a reference pathway through KEGG orthologs, so not all of it need apply to this organism.
Only part of this genome's gene assignments is listed here.
Class: Metabolism > Carbohydrate metabolism

Reactions
Propanoyl phosphate <=> Propanoyl-CoA. Propanoyl-CoA + Orthophosphate <=> Propanoyl phosphate + CoA (R00921, EC 2.3.1.8). Catalysed by phosphate acetyltransferase: pta (SGLAD_v1c08930).
2-Oxobutanoate <=> Propanoyl-CoA. 2-Oxobutanoate + CoA <=> Propanoyl-CoA + Formate (R06987, EC 2.3.1.54). Catalysed by formate C-acetyltransferase: pflD (SGLAD_v1c09020).
Enzyme N6-(dihydrolipoyl)lysine => Enzyme N6-(lipoyl)lysine. Enzyme N6-(dihydrolipoyl)lysine + NAD+ <=> Enzyme N6-(lipoyl)lysine + NADH + H+ (R07618, EC 1.8.1.4). Catalysed by dihydrolipoyl dehydrogenase: pdhD (SGLAD_v1c05540).
Propanoate <=> Propanoyl phosphate. ATP + Propanoate <=> ADP + Propanoyl phosphate (R01353, EC 2.7.2.1). Catalysed by acetate kinase: ackA (SGLAD_v1c08920).
2-Hydroxybutanoic acid <=> 2-Oxobutanoate. 2-Hydroxybutanoic acid + NAD+ <=> 2-Oxobutanoate + NADH + H+ (R01000, EC 1.1.1.27). Catalysed by L-lactate dehydrogenase: ldh (SGLAD_v1c01040).
